Organism: Lotus japonicus
Source: MapMan bin assignment (PLAZA 5.0)

Phosphorylation (3):
Lj4g0012667, Lj1g0005022, Lj5g0010068

Dephosphorylation (3):
Lj1g0008834, Lj1g0027937, Lj5g0009531

Hydrolysis and phosphorolysis (17):
Lj2g0024947, Lj2g0003595, Lj4g0008551, Lj2g0009181, Lj3g0015192, Lj5g0009189, Lj4g0022586, Lj1g0008968, Lj1g0023223, Lj3g0010624, Lj5g0018957, LjContig00389g0014251, Lj2g0005479, Lj1g0013315, Lj5g0018308, Lj5g0026674, Lj2g0005477

Sugar translocation (3):
Lj3g0010653, Lj2g0024864, Lj1g0001267

Maltose (3):
Lj1g0025305, Lj6g0001493, Lj6g0016611

MapMan bin: Carbohydrate metabolism > starch metabolism > degradation
Identifier: 3.2.3
Parent bin: Carbohydrate metabolism > starch metabolism
Child terms with annotated genes: Carbohydrate metabolism > starch metabolism > degradation > phosphorylation (3); Carbohydrate metabolism > starch metabolism > degradation > dephosphorylation (3); Carbohydrate metabolism > starch metabolism > degradation > hydrolysis and phosphorolysis (17); Carbohydrate metabolism > starch metabolism > degradation > sugar translocation (3); Carbohydrate metabolism > starch metabolism > degradation > maltose metabolism (3)
